Cell cycle organisation > mitosis and meiosis > sister chromatid separation > cohesin regulator complex > component SCC3
Dioscorea dumetorum, MapMan bin assignment (PLAZA 5.0)

Identifier: 13.3.4.1.5
Parent bin: Cell cycle organisation > mitosis and meiosis > sister chromatid separation > cohesin regulator complex

Genes assigned to this bin (1):
- DDU272G0098
